# REF6 targets

Organism: Arabidopsis thaliana
Source: PlantRegMap
Method: promoter motif matches that lie in conserved elements or pass the FunTFBS conservation filter

Targets with a functional binding site (FunTFBS) (63):
AT1G24240, ICK5, AT4G21700, AGP22, AT4G09780, AT2G31110, OBP1, AT2G41890, AT5G04610, AT4G02950, ERF1, AT4G15770, AT5G57700, AT5G22700, QRT1, DGK4, AT1G10530, AT4G03420, AT4G21460, AT4G03480, AT1G58070, CYL1, AT2G32645, ANNAT3, AT3G11870,
GRF9, AT5G60130, ABCA8, AT3G57630, PUT1, ABO1, AT1G55550, AT3G44716, PKp3, AT4G17740, AT3G10840, AT2G34890, VSR6, AT2G05645, AT5G61260, PGSIP6, AT1G61090, UNE1, CHX17, AT1G60830, AGL81, AT5G41071, PLC1, ADPG1, HEME2,
HK3, AT1G76880, ATCSLA09, AT1G47578, CIA2, NPSN12, AT1G13230, XYL4, CDC48C, GRF7, AT5G60980, AT5G44690, AT4G02715

Targets with a motif in a conserved element (634):
ACA11, ACBP6, ACP4, ACX5, AGC2-1, AGL12, AGP1, AHBP-1B, AKRP, ALS3, ANN5, ANX2, AOAT2, AOR, APC2, APK2A, APRL7, APT5, APY2, ARF8, ARL, ARLA1A, AT1G02300, AT1G02480, AT1G02550,
AT1G02570, AT1G02610, AT1G03050, AT1G03940, AT1G04340, AT1G04350, AT1G04470, AT1G04890, AT1G05140, AT1G05240, AT1G05577, AT1G06925, AT1G06930, AT1G07473, AT1G07476, AT1G07730, AT1G09157, AT1G09812, AT1G09890, AT1G09900, AT1G10610, AT1G11112, AT1G11490, AT1G11500, AT1G11730,
AT1G11860, AT1G12650, AT1G12990, AT1G13130, AT1G13780, AT1G13970, AT1G14300, AT1G16290, AT1G16740, AT1G17230, AT1G18160, AT1G18310, AT1G18320, AT1G18980, AT1G18990, AT1G19600, AT1G20730, AT1G20740, AT1G22065, AT1G22470, AT1G22950, AT1G23750, AT1G24030, AT1G24580, AT1G24650,
AT1G26970, AT1G28070, AT1G29418, AT1G30860, AT1G31835, AT1G31840, AT1G32190, AT1G33360, AT1G44000, AT1G49010, AT1G49405, AT1G49920, AT1G49930, AT1G53060, AT1G53070, AT1G53560, AT1G58120, AT1G58122, AT1G58420, AT1G60010, AT1G61050, AT1G61240, AT1G61667, AT1G62320, AT1G64210,
AT1G64680, AT1G65870, AT1G66460, AT1G67670, AT1G67855, AT1G68920, AT1G68940, AT1G69572, AT1G70200, AT1G70770, AT1G70810, AT1G72175, AT1G72620, AT1G72960, AT1G73050, AT1G74060, AT1G74320, AT1G74458, AT1G74570, AT1G74580, AT1G74830, AT1G75290, AT1G75800, AT1G76610, AT1G76994,
AT1G77122, AT1G77480, AT1G78010, AT1G78110, AT1G78172, AT1G79100, AT1G79620, AT1G79710, AT1G80130, AT2G01870, AT2G04650, AT2G09970, AT2G09990, AT2G14660, AT2G17525, AT2G19630, AT2G20280, AT2G20820, AT2G21350, AT2G21430, AT2G21530, AT2G21560, AT2G21670, AT2G21680, AT2G23321,
AT2G23520, AT2G23780, AT2G25130, AT2G27430, AT2G29920, AT2G31410, AT2G31670, AT2G31862, AT2G33205, AT2G33440, AT2G34380, AT2G36480, AT2G36895, AT2G37370, AT2G37510, AT2G37660, AT2G37880, AT2G38350, AT2G39920, AT2G40116, AT2G40350, AT2G40450, AT2G40820, AT2G40860, AT2G41970,
AT2G41980, AT2G42190, AT2G43760, AT2G44260, AT2G45520, AT2G46170, AT2G46455, AT2G46460, AT2G46787, AT2G46850, AT2G47440, AT2G48090, AT3G02125, AT3G02555, AT3G02560, AT3G02640, AT3G02645, AT3G02770, AT3G02880, AT3G03790, AT3G04010, AT3G04760, AT3G05320, AT3G05610, AT3G05858,
AT3G05980, AT3G06868, AT3G08660, AT3G09110, AT3G09590, AT3G10310, AT3G12587, AT3G12710, AT3G13070, AT3G13600, AT3G13672, AT3G13840, AT3G14710, AT3G14970, AT3G15220, AT3G15356, AT3G15380, AT3G15550, AT3G15605, AT3G16040, AT3G16117, AT3G16120, AT3G17030, AT3G17130, AT3G17370,
AT3G18900, AT3G21600, AT3G21781, AT3G21790, AT3G22183, AT3G22270, AT3G22620, AT3G23770, AT3G24518, AT3G24612, AT3G24614, AT3G25550, AT3G26580, AT3G26910, AT3G26960, AT3G28760, AT3G29431, AT3G30841, AT3G44100, AT3G44850, AT3G45940, AT3G46600, AT3G46770, AT3G47341, AT3G48450,
AT3G49320, AT3G50880, AT3G51410, AT3G51750, AT3G51890, AT3G53140, AT3G53560, AT3G54510, AT3G54830, AT3G55920, AT3G56010, AT3G56890, AT3G57958, AT3G57960, AT3G59695, AT3G59910, AT3G60310, AT3G60690, AT3G60920, AT3G61198, AT3G61410, AT3G61825, AT3G61947, AT3G61950, AT3G62960,
AT4G00342, AT4G00700, AT4G01930, AT4G02140, AT4G02485, AT4G02650, AT4G02850, AT4G11410, AT4G17760, AT4G18180, AT4G19006, AT4G19095, AT4G19890, AT4G21065, AT4G22265, AT4G22758, AT4G23760, AT4G25800, AT4G25885, AT4G26288, AT4G26630, AT4G26770, AT4G26830, AT4G27300, AT4G28140,
AT4G28330, AT4G28706, AT4G29070, AT4G29240, AT4G29960, AT4G30060, AT4G30310, AT4G30350, AT4G31890, AT4G33390, AT4G33500, AT4G33810, AT4G33905, AT4G34730, AT4G35530, AT4G35655, AT4G35720, AT4G35880, AT4G36000, AT4G36010, AT4G36050, AT4G36470, AT4G37095, AT4G37235, AT4G38050,
AT4G38120, AT4G39280, AT4G39520, AT5G01732, AT5G01760, AT5G02730, AT5G03285, AT5G03350, AT5G03620, AT5G05800, AT5G06890, AT5G06940, AT5G06990, AT5G08240, AT5G08460, AT5G08695, AT5G09820, AT5G09975, AT5G10890, AT5G11416, AT5G13100, AT5G13140, AT5G14650, AT5G14700, AT5G15581,
AT5G15802, AT5G15805, AT5G15810, AT5G16160, AT5G16500, AT5G16860, AT5G17580, AT5G17630, AT5G17650, AT5G20165, AT5G22440, AT5G22540, AT5G23750, AT5G24760, AT5G25475, AT5G26670, AT5G27400, AT5G27410, AT5G27870, AT5G37790, AT5G44490, AT5G45310, AT5G45720, AT5G45780, AT5G45840,
AT5G46020, AT5G46417, AT5G46420, AT5G47570, AT5G48940, AT5G49180, AT5G49435, AT5G49920, AT5G51540, AT5G52020, AT5G53320, AT5G53420, AT5G53940, AT5G54090, AT5G55550, AT5G55600, AT5G55610, AT5G55720, AT5G55950, AT5G56040, AT5G56160, AT5G57080, AT5G57500, AT5G58880, AT5G60022,
AT5G60070, AT5G60140, AT5G60840, AT5G61540, AT5G61750, AT5G62750, AT5G62960, AT5G64160, AT5G64480, AT5G64830, AT5G65480, AT5G66050, AT5G66060, AT7SL-1, ATCHX13, ATE2, ATERDJ2B, ATG18B, atpA, ATSTE14B, BBX9, BSK1, BSK7, BSK8, BUD2,
CAD9, CER3, CERK1, CHX14, CIB5, CIPK19, CKB4, CLE16, CLE25, CPK1, CPK14, CPK16, CPK18, CRF1, CRK25, CRK31, CRY3, CSLD1, CYCD4;2, CYP71B2, CYP71B23, CYP77A6, CYP93D1, DAA1, DAU2,
DAZ2, DCL1, DDF1, DHS2, DRT101, DWF4, E12A11, EBS1, ECB2, EHB1, emb1138, EMB1290, EMB2247, ENODL1, ENODL21, ER, ERF1-2, ERL2, ETP2, Fes1B, FTIP1, FUS3, GATA3, GATA9, GAUT12,
GDU1, GH3.17, GH9B13, GL3, GLU1, GPT2, GSO1, GSO2, GSR2, HA7, HAB1, HAL3A, HCF136, HEN4, HGO, HLECRK, HMT2, HSF1, HSP60-3A, HT1, IAA31, IAR1, IAR4, IQD14, iqd9,
ITN1, IYO, KCS11, KCS17, KT1, LAX1, LBD15, LDOX, LEA3, LHCB5, LPA3, LPAT4, LRB1, MAN6, MAP65-2, MAPKKK13, MAPKKK14, MAPKKK15, MAPKKK19, MEE47, MGP4, MS2, MSS3, NAC2, NACA5,
NANA, NCED4, NET1C, NF-YB3, NFD1, NHX6, NIK3, NUDT4, OFP11, OPT8, OTP86, P1R1, PAM68, PAP1, PELPK2, PEPR1, PEPR2, PGLP1, PHIP1, PIF4, PIP2;5, PIT1, PLP6, PORA, PP2C74,
PPa3, PRIN2, PRR9, PSKR2, PUCHI, PUX2, QPT, RABG3c, RALFL4, RBL12, RBL14, RBL2, RD20, REF6, REV, RHS16, ROPGEF13, ROPGEF5, ROT3, RPK2, RR1, RSH1, RUP2, SAE1B, SCI1,
SCL3, SCR, SDH3-1, SDP1-LIKE, SEC14, SECE1, SETH1, SHM1, SHP1, SHP2, sks15, sks16, SNOR95, SNRK2.7, SOB3, SP1L4, SPA3, SPT, SRF8, STS, SUC2, SULA, SULTR4;2, SUS3, SYP131,
SYTD, TBL4, TCH4, TCP3, TET4, Tic20-V, TPPD, TPR12, TRM26, TRM4, UGT71C4, UGT84A2, ULT1, UMAMIT41, UMAMIT8, UP6, VDD, VGDH2, VMA10, WAVE2, WDR55, WNK6, WOX13, WRKY22, WRKY74,
XCP1, XCP2, XDH2, XTH18, YSL5, ZFP7, ZIP9, ZKT, ZML2

Transcription factor gene: AT3G48430
Family: C2H2
Product: relative of early flowering 6
